Organism: Musa acuminata
Source: MapMan bin assignment (PLAZA 5.0)

Genes assigned to this bin (1):
- Ma11_g04490

MapMan bin: Lipid metabolism > sphingolipid biosynthesis > ceramide kinase
Identifier: 5.4.13
Parent bin: Lipid metabolism > sphingolipid biosynthesis
